Organism: Xanthomarina spongicola. Proteins placed by automatic annotation (unreviewed entries).

Sub-pathway: CoA from (R)-pantothenate
Step 1 of 5: pantothenate kinase (EC 2.7.1.33). Genes: coaX (LX78_01578, A0A316DPL0)
  (R)-pantothenate + ATP = (R)-4'-phosphopantothenate + ADP + H(+) [RHEA:16373]
Step 3 of 5: phosphopantothenoylcysteine decarboxylase (EC 4.1.1.36); phosphopantothenate--cysteine ligase (CTP) (EC 6.3.2.5). Genes: coaBC (LX78_00856, A0A316DQR8)
  N-[(R)-4-phosphopantothenoyl]-L-cysteine + H(+) = (R)-4'-phosphopantetheine + CO2 [RHEA:16793]
  (R)-4'-phosphopantothenate + L-cysteine + CTP = N-[(R)-4-phosphopantothenoyl]-L-cysteine + CMP + diphosphate + H(+) [RHEA:19397]
Step 4 of 5: pantetheine-phosphate adenylyltransferase (EC 2.7.7.3). Genes: coaD (LX78_02041, A0A316DKP8)
  (R)-4'-phosphopantetheine + ATP + H(+) = 3'-dephospho-CoA + diphosphate [RHEA:19801]
Step 5 of 5: dephospho-CoA kinase (EC 2.7.1.24). Genes: coaE (LX78_00864, A0A316DMW4)
  3'-dephospho-CoA + ATP = ADP + CoA + H(+) [RHEA:18245]

Pathway: coenzyme A biosynthesis (cofactor biosynthesis) in Xanthomarina spongicola.
